Organism: Citrullus lanatus

Inferred computationally, by protein orthology, from the curated rice pathway; names of forms and residue numbers follow that pathway's proteins.

Steps (the source gives no order; links and order are inferred where one step's product is used by another):

Step 1. Expression of RCN1
Outputs: Homologues of RCN1
Takes place in: nucleoplasm
Where:
  Homologues of RCN1 = any of Cla017699, Cla018392
Leads to: step 2

Step 2. Translocation of RCN1
Homologues of RCN1 [nucleoplasm] => Homologues of RCN1 [cytosol]
Leads to: step 3

Step 3. Formation of RCN:14-3-3 tetramer
2 Cla022108 + 2 Homologues of RCN1 => RCN:14-3-3 tetramer
Takes place in: cytosol
Where:
  RCN:14-3-3 tetramer = complex of 2 Cla022108, 2 Homologues of RCN1
Leads to: step 4

Step 4. Translocation of RCN:14-3-3 tetramer
RCN:14-3-3 tetramer [cytosol] => RCN:14-3-3 tetramer [nucleoplasm]

Step 5. Expression of Ehd1
Outputs: Homologues of Ehd1
Takes place in: nucleoplasm
Where:
  Homologues of Ehd1 = any of Cla018821, Cla018819, Cla006991, Cla016148

Genes (7): Cla006991, Cla016148, Cla017699, Cla018392, Cla018819, Cla018821, Cla022108

Pathway: Severe drought
Plant Reactome R-CLA-9928831

Part of: Flowering under drought stress